Organism: Nitrosomonas mobilis. Proteins placed by automatic annotation (unreviewed entries).

Sub-pathway: D-glyceraldehyde 3-phosphate and glycerone phosphate from D-glucose
Step 2 of 4: glucose-6-phosphate isomerase (EC 5.3.1.9). Genes: pgi (NSMM_470025, A0A1G5SFI1)
  alpha-D-glucose 6-phosphate = beta-D-fructose 6-phosphate [RHEA:11816]
Step 3 of 4: diphosphate--fructose-6-phosphate 1-phosphotransferase (EC 2.7.1.90). Genes: pfp (NSMM_850008, A0A1G5SJA2)
  beta-D-fructose 6-phosphate + diphosphate = beta-D-fructose 1,6-bisphosphate + phosphate + H(+) [RHEA:13613]
Step 4 of 4: fructose-bisphosphate aldolase (EC 4.1.2.13). Genes: fda (NSMM_480105, A0A1G5SFY0)
  beta-D-fructose 1,6-bisphosphate = D-glyceraldehyde 3-phosphate + dihydroxyacetone phosphate [RHEA:14729]

Sub-pathway: D-glyceraldehyde 3-phosphate from glycerone phosphate
Step 1 of 1: triose-phosphate isomerase (EC 5.3.1.1). Genes: tpiA (NSMM_50014, A0A1G5SIK4)
  D-glyceraldehyde 3-phosphate = dihydroxyacetone phosphate [RHEA:18585]

Sub-pathway: pyruvate from D-glyceraldehyde 3-phosphate
Step 2 of 5: phosphoglycerate kinase (EC 2.7.2.3). Genes: pgk (NSMM_480107, A0A1G5SFX7)
  (2R)-3-phosphoglycerate + ATP = (2R)-3-phospho-glyceroyl phosphate + ADP [RHEA:14801]
Step 3 of 5: phosphoglycerate mutase (2,3-diphosphoglycerate-dependent) (EC 5.4.2.11); phosphoglycerate mutase (2,3-diphosphoglycerate-independent) (EC 5.4.2.12). Genes: gpmA (NSMM_400025, A0A1G5SEZ3), gpmA (NSMM_400128, A0A1G5SFL9)
  (2R)-2-phosphoglycerate = (2R)-3-phosphoglycerate [RHEA:15901]
Step 4 of 5: phosphopyruvate hydratase (EC 4.2.1.11). Genes: eno (NSMM_470060, A0A1G5SHG1)
  (2R)-2-phosphoglycerate = phosphoenolpyruvate + H2O [RHEA:10164]
Step 5 of 5: pyruvate kinase (EC 2.7.1.40). Genes: pyk (NSMM_260113, A0A1G5SCU5), pykA (NSMM_480106, A0A1G5SFY6)
  pyruvate + ATP = phosphoenolpyruvate + ADP + H(+) [RHEA:18157]

Pathway: glycolysis (carbohydrate degradation) in Nitrosomonas mobilis.
